Trans-cinnamate biosynthesis in Lupinus angustifolius

Class: Phenylpropanoid metabolism. Proteins placed by automatic annotation (unreviewed entries).

Sub-pathway: trans-cinnamate from L-phenylalanine
Step 1 of 1: phenylalanine ammonia-lyase (EC 4.3.1.24); phenylalanine/tyrosine ammonia-lyase (EC 4.3.1.25). Genes: TanjilG_19391 (A0A1J7G154), TanjilG_14620 (A0A1J7G9Q5), TanjilG_11449 (A0A1J7H2B7), TanjilG_31219 (A0A1J7HH43), TanjilG_20439 (A0A1J7HY27), TanjilG_17132 (A0A4P1R0Q5), TanjilG_02625 (A0A4P1R8T6)
  L-phenylalanine = (E)-cinnamate + NH4(+) [RHEA:21384]
